Organism: Ferrovibrio terrae. Proteins placed by automatic annotation (unreviewed entries).

Sub-pathway: UDP-alpha-D-glucuronate from UDP-alpha-D-glucose
Step 1 of 1: UDP-glucose 6-dehydrogenase (EC 1.1.1.22). Genes: FNB15_15595 (A0A516H4E1)
  UDP-alpha-D-glucose + 2 NAD(+) + H2O = UDP-alpha-D-glucuronate + 2 NADH + 3 H(+) [RHEA:23596]

Pathway: UDP-alpha-D-glucuronate biosynthesis (nucleotide-sugar biosynthesis) in Ferrovibrio terrae.
